Pathway: Glycine, serine and threonine metabolism - Ehrlichia sennetsu
KEGG pathway nse00260
Organism: Ehrlichia sennetsu (Prokaryotes > Bacteria > Alphaproteobacteria > Ehrlichia)
Projected from a reference pathway through KEGG orthologs, so not all of it need apply to this organism.
Class: Metabolism > Amino acid metabolism

Reactions
* 4-Phospho-L-aspartate => L-Aspartate 4-semialdehyde. L-Aspartate 4-semialdehyde + Orthophosphate + NADP+ <=> 4-Phospho-L-aspartate + NADPH + H+ (R02291, EC 1.2.1.11). Catalysed by aspartate-semialdehyde dehydrogenase: asd (NSE_0260).
* Glycine <=> L-Serine. 5,10-Methylenetetrahydrofolate + Glycine + H2O <=> Tetrahydrofolate + L-Serine (R00945, EC 2.1.2.1). Catalysed by glycine hydroxymethyltransferase: glyA (NSE_0218).
* Dihydrolipoylprotein => Lipoylprotein. Dihydrolipoylprotein + NAD+ <=> Lipoylprotein + NADH + H+ (R03815, EC 1.8.1.4). Catalysed by dihydrolipoyl dehydrogenase: lpdA-1 (NSE_0463), lpdA-2 (NSE_0671).
* Glycine => 5-Aminolevulinate. Succinyl-CoA + Glycine <=> 5-Aminolevulinate + CoA + CO2 (R00830, EC 2.3.1.37). Catalysed by 5-aminolevulinate synthase: hemA (NSE_0826).
* L-Serine => Phosphatidylserine. CDP-diacylglycerol + L-Serine <=> CMP + Phosphatidylserine (R01800, EC 2.7.8.8). Catalysed by CDP-diacylglycerol---serine O-phosphatidyltransferase: NSE_0247.
* 2-Phospho-D-glycerate <=> 3-Phospho-D-glycerate (R01518, EC 5.4.2.12). Catalysed by 2,3-bisphosphoglycerate-independent phosphoglycerate mutase: gpmI (NSE_0891).
